Riboflavin, FMN and FAD metabolism in Aspergillus oryzae
Subsystem of panAsp_v1 (panAsp-GEM), a genome-scale metabolic model of Aspergillus oryzae. It holds 11 reactions and 12 genes.

- GTP => 2,5-diamino-6-hydroxy-4-(5'-phosphoribosylamino)-pyrimidine + formate + diphosphate in the cytoplasm. GTP cyclohydrolase II (EC 3.5.4.25), encoded by AO090701000398 or AO090012000551.
- 2,5-diamino-6-hydroxy-4-(5'-phosphoribosylamino)-pyrimidine => 5-amino-6-(5-phosphoribosylamino)uracil + NH3 in the cytoplasm. Diaminohydroxyphosphoribosylaminopyrimidine deaminase (EC 3.5.4.26), no gene assigned.
- 5-amino-6-(5-phosphoribosylamino)uracil + NADPH => 5-amino-6-(5'-phosphoribitylamino)uracil + NADP(+) in the cytoplasm. 5-amino-6-(5-phosphoribosylamino)uracil reductase (EC 1.1.1.193), encoded by AO090206000013.
- 5-amino-6-(5'-phosphoribitylamino)uracil + H2O => 5-amino-6-ribityluracil + phosphate in the cytoplasm. Pyrimidine phosphatase (EC 3.1.3.-), no gene assigned.
- 5-amino-6-ribityluracil + 2-hydroxy-3-oxobutyl phosphate => 6,7-dimethyl-8-(1-D-ribityl)lumazine + 2 H2O + phosphate in the cytoplasm. 6,7-dimethyl-8-ribityllumazine synthase, encoded by AO090003000004.
- 6,7-dimethyl-8-(1-D-ribityl)lumazine => 5-amino-6-ribityluracil + riboflavin in the cytoplasm. 6,7-dimethyl-8-ribityllumazine synthase (EC 2.5.1.9), encoded by AO090003000004 or AO090001000426.
- ATP + riboflavin => ADP + FMN in the cytoplasm. Riboflavin kinase (EC 2.7.1.26), encoded by AO090001000701.
- ATP + FMN => FAD + diphosphate in the cytoplasm. FMN adenylyltransferase (EC 2.7.7.2), encoded by AO090023000516.
- FMN => phosphate + riboflavin in the cytoplasm. Acid phosphatase (EC 3.1.3.2), encoded by AO090103000338 or AO090103000018.
- D-ribulose 5-phosphate => 2-hydroxy-3-oxobutyl phosphate + formate in the cytoplasm. 3,4-dihydroxy-2-butanone 4-phosphate synthase, encoded by AO090003000439.
- FMN => phosphate + riboflavin in the extracellular. Acid phosphatase (EC 3.1.3.2), encoded by AO090011000301;AO090009000416;AO090011000300 or AO090011000115.